4-aminobutanoate degradation in Hyaloscypha variabilis F

Class: Amino-acid degradation. Proteins placed by automatic annotation (unreviewed entries).

Member: succinate-semialdehyde dehydrogenase (NAD(+)) (EC 1.2.1.24); succinate-semialdehyde dehydrogenase [NAD(P)(+)] (EC 1.2.1.16); succinate-semialdehyde dehydrogenase (NADP(+)) (EC 1.2.1.79). Genes: L207DRAFT_519401 (A0A2J6QZF0)
  succinate semialdehyde + NAD(+) + H2O = succinate + NADH + 2 H(+) [RHEA:13217]
  succinate semialdehyde + NADP(+) + H2O = succinate + NADPH + 2 H(+) [RHEA:13213]
